Pathway: Sulfur relay system - Halobacillus halophilus
KEGG pathway hhd04122
Organism: Halobacillus halophilus (Prokaryotes > Bacteria > Bacilli > Halobacillus)
Projected from a reference pathway through KEGG orthologs, so not all of it need apply to this organism.
Class: Genetic Information Processing > Folding, sorting and degradation

[Interactions and regulation (reference wiring, genes placed by orthology)]
  HBHAL_1245 [iscS]/HBHAL_3621 [iscS]/HBHAL_3793 [iscS] activates yrkI.
  moaD activates moaE.
  HBHAL_1245 [iscS]/HBHAL_3621 [iscS]/HBHAL_3793 [iscS] activates thiI.

[Genes]
  HBHAL_1245: cysteine desulfurase [K04487; EC 2.8.1.7]
  HBHAL_3621: aminotransferase [K04487; EC 2.8.1.7]
  HBHAL_3793: aminotransferase [K04487; EC 2.8.1.7]
  yrkI (HBHAL_4951): UPF0033 family protein [K04085; EC 2.8.1.-]
  HBHAL_3620: tRNA(5-methylaminomethyl-2-thiouridylate)-methyltransferase [K00566; EC 2.8.1.13]
  moaE (HBHAL_2287): molybdopterin converting factor subunit 2 [K03635; EC 2.8.1.12]
  moaA (HBHAL_2754): molybdenum cofactor biosynthesis protein A [K03639; EC 4.1.99.22]
  moaD (HBHAL_2288): molybdopterin synthase sulfur carrier subunit MoaD [K03636]
  moaC (HBHAL_1414): molybdenum cofactor biosynthesis protein C [K03637; EC 4.6.1.17]
  moaB (HBHAL_3786): molybdenum cofactor biosynthesis protein MoaB [K03638; EC 2.7.7.75]
  thiI (HBHAL_3792): thiamine biosynthesis protein ThiI [K03151; EC 2.8.1.4]
  thiS (HBHAL_3420): ThiS protein [K03154]
  HBHAL_1459: conserved hypothetical protein [K21140; EC 3.13.1.6]
